# Protein export - Paucibacter sediminis
KEGG pathway pais03060
Organism: Paucibacter sediminis (Prokaryotes > Bacteria > Betaproteobacteria > Roseateles)
The steps and any description are KEGG's general ones. This genome's genes are matched to them by orthology.
Only part of this genome's gene assignments is listed here.
Class: Genetic Information Processing > Folding, sorting and degradation

The protein export is the active transport of proteins from the cytoplasm to the exterior of the cell, or to the periplasmic compartment in Gram-negative bacteria. The sec dependent pathway is the general protein export system that transports newly synthesized proteins into or across the cell membrane. The translocation channel is formed from a conserved trimeric membrane protein complex, called the Sec61/SecY complex. The twin-arginine translocation (Tat) pathway is another protein transport system that transports folded proteins in bacteria, archaea, and chloroplasts. Many Tat systems comprise three functionally different membrane proteins, TatA, TatB, and TatC, but TatA and TatE seem to have overlapping functions, with TatA having by far the more important role.

Genes:
arsA (PFX98_00175): arsenite/tail-anchored protein-transporting ATPase [K01551; EC 7.3.2.7, 7.3.-.-]
ffs (PFX98_23260): signal recognition particle 4.5S RNA [K01983]
secA (PFX98_01170): preprotein translocase subunit SecA [K03070; EC 7.4.2.8]
secB (PFX98_13355): preprotein translocase subunit SecB [K03071]
secE (PFX98_10160): preprotein translocase subunit SecE [K03073]
secF (PFX98_10505): preprotein translocase subunit SecF [K03074]
secG (PFX98_10925): preprotein translocase subunit SecG [K03075]
secG (PFX98_20180): preprotein translocase subunit SecG [K03075]
secY (PFX98_10340): preprotein translocase subunit SecY [K03076]
lepB (PFX98_04345): signal peptidase I [K03100; EC 3.4.21.89]
lepB (PFX98_13785): signal peptidase I [K03100; EC 3.4.21.89]
lspA (PFX98_17410): signal peptidase II [K03101; EC 3.4.23.36]
ffh (PFX98_13075): signal recognition particle subunit SRP54 [K03106; EC 3.6.5.4]
ftsY (PFX98_13070): fused signal recognition particle receptor [K03110]
tatA (PFX98_01400): sec-independent protein translocase protein TatA [K03116]
tatB (PFX98_01395): sec-independent protein translocase protein TatB [K03117]
tatC (PFX98_01390): sec-independent protein translocase protein TatC [K03118]
yajC (PFX98_10495): preprotein translocase subunit YajC [K03210]
yidC (PFX98_06825): YidC/Oxa1 family membrane protein insertase [K03217]
